AMP biosynthesis via salvage pathway in Oikopleura dioica

Class: Purine metabolism. Proteins placed by automatic annotation (unreviewed entries).

Sub-pathway: AMP from adenine
Step 1 of 1: adenine phosphoribosyltransferase (EC 2.4.2.7). Genes: GSOID_T00008506001 (E4XEA2)
  AMP + diphosphate = 5-phospho-alpha-D-ribose 1-diphosphate + adenine [RHEA:16609]

Sub-pathway: AMP from adenosine
Step 1 of 1: adenosine kinase (EC 2.7.1.20). Genes: GSOID_T00015590001 (E4XN39), GSOID_T00018091001 (E4XQX7)
  adenosine + ATP = AMP + ADP + H(+) [RHEA:20824]

Not placed at a step:
Other members. Genes: GSOID_T00001780001 (E4XRJ5)
